One subsystem of EMBL GEMs Aerococcus suis DSM 21500, a genome-scale metabolic model of Aerococcus suis DSM 21500: 5 reactions and 3 genes.
The model file names no subsystems; reactions are grouped by the subsystem or pathway that their identifiers have in BiGG, VMH, KEGG or MetaCyc, so a group may be only a fragment of its pathway.

reaction | equation | compartment | EC | gene rule | PMID
6-phospho-beta-galactosidase | H2O + Lactose-6-phosphate => D-Glucose + D-Galactose 6-phosphate | cytosol | - | - | -
Galactose-6-phosphate isomerase | D-Galactose 6-phosphate <=> D-Tagatose 6-phosphate | cytosol | - | WP_084099378.1 and WP_084099379.1 | -
Galactose 1 phosphate uridylyltransferase | Alpha-D-Galactose 1-phosphate + H+ + UTP <=> Diphosphate + UDPgalactose | cytosol | 2.7.7.64 | WP_084097848.1 | -
Beta-glucuronidase (tryptophanyl) | H2O + Tryptophanyl-beta-D-glucuronide => D-Glucuronate + H+ + L-Tryptophan | cytosol | - | - | -
Glucuronosyltransferase (tryptophanyl) | L-Tryptophan + UDP-D-glucuronate <=> UDP + Tryptophanyl-beta-D-glucuronide | cytosol | - | - | -

Subsystem: Galactose metabolism